Chorismate biosynthesis in Nitratireductor aquibiodomus

Class: Metabolic intermediate biosynthesis. Proteins placed by automatic annotation (unreviewed entries).

Sub-pathway: chorismate from D-erythrose 4-phosphate and phosphoenolpyruvate
Step 2 of 7: 3-dehydroquinate synthase (EC 4.2.3.4). Genes: aroB (SAMN05216452_1940, A0A1H4K474)
  7-phospho-2-dehydro-3-deoxy-D-arabino-heptonate = 3-dehydroquinate + phosphate [RHEA:21968]
Step 3 of 7: 3-dehydroquinate dehydratase (EC 4.2.1.10). Genes: aroQ (SAMN05216452_0528, A0A1H4ISY0)
  3-dehydroquinate = 3-dehydroshikimate + H2O [RHEA:21096]
Step 4 of 7: shikimate dehydrogenase (NADP(+)) (EC 1.1.1.25). Genes: aroE (SAMN05216452_2353, A0A1H4KMI7), SAMN05216452_2445 (A0A1H4KU64)
  shikimate + NADP(+) = 3-dehydroshikimate + NADPH + H(+) [RHEA:17737]
Step 5 of 7: shikimate kinase (EC 2.7.1.71). Genes: aroK (SAMN05216452_1941, A0A1H4K486)
  shikimate + ATP = 3-phosphoshikimate + ADP + H(+) [RHEA:13121]
Step 6 of 7: 3-phosphoshikimate 1-carboxyvinyltransferase (EC 2.5.1.19). Genes: aroA (SAMN05216452_2521, A0A1H4KX81)
  3-phosphoshikimate + phosphoenolpyruvate = 5-O-(1-carboxyvinyl)-3-phosphoshikimate + phosphate [RHEA:21256]
Step 7 of 7: chorismate synthase (EC 4.2.3.5). Genes: aroC (SAMN05216452_3549, A0A1H4MZA1)
  5-O-(1-carboxyvinyl)-3-phosphoshikimate = chorismate + phosphate [RHEA:21020]
